A KEGG organism pathway
Organism: Plasmodium berghei (Eukaryotes > Protists > Alveolates > Apicomplexans)
Genes are placed on KEGG's reference pathway by orthology. The organism may not use every step.

Reaction sequence 1:
1) Oxaloacetate + Acetyl-CoA <=> Citrate. Citrate + CoA <=> Acetyl-CoA + H2O + Oxaloacetate (R00351, EC 2.3.3.1). Catalysed by citrate synthase: PBANKA_0506700 (55148371).
2) Citrate <=> Isocitrate. Citrate <=> cis-Aconitate + H2O (R01325, EC 4.2.1.3). Catalysed by aconitate hydratase: PBANKA_1355200 (55151908). Then: Isocitrate <=> cis-Aconitate + H2O (R01900, EC 4.2.1.3). Catalysed by aconitate hydratase: PBANKA_1355200. Alternatively: Citrate <=> Isocitrate (R01324, EC 4.2.1.3). Catalysed by aconitate hydratase: PBANKA_1355200.
3) Isocitrate => 2-Oxoglutarate. Isocitrate + NADP+ <=> Oxalosuccinate + NADPH + H+ (R01899, EC 1.1.1.42). Catalysed by isocitrate dehydrogenase: PBANKA_1358600 (55151942). Then: Oxalosuccinate <=> 2-Oxoglutarate + CO2 (R00268, EC 1.1.1.42). Catalysed by isocitrate dehydrogenase: PBANKA_1358600. Alternatively: Isocitrate + NADP+ <=> 2-Oxoglutarate + CO2 + NADPH + H+ (R00267, EC 1.1.1.42). Catalysed by isocitrate dehydrogenase: PBANKA_1358600.

Reaction sequence 2:
1) Pyruvate + Thiamin diphosphate => 2-(alpha-Hydroxyethyl)thiamine diphosphate. Pyruvate + Thiamin diphosphate <=> 2-(alpha-Hydroxyethyl)thiamine diphosphate + CO2 (R00014, EC 1.2.4.1). Catalysed by pyruvate dehydrogenase E1 component subunit alpha: PBANKA_0923800 (55149693); pyruvate dehydrogenase E1 component subunit beta: PBANKA_1310100 (55151443).
2) 2-(alpha-Hydroxyethyl)thiamine diphosphate + Enzyme N6-(lipoyl)lysine <=> [Dihydrolipoyllysine-residue acetyltransferase] S-acetyldihydrolipoyllysine + Thiamin diphosphate (R03270, EC 1.2.4.1). Catalysed by pyruvate dehydrogenase E1 component subunit alpha: PBANKA_0923800; pyruvate dehydrogenase E1 component subunit beta: PBANKA_1310100.
3) [Dihydrolipoyllysine-residue acetyltransferase] S-acetyldihydrolipoyllysine <=> Acetyl-CoA + Enzyme N6-(dihydrolipoyl)lysine. Acetyl-CoA + Enzyme N6-(dihydrolipoyl)lysine <=> CoA + [Dihydrolipoyllysine-residue acetyltransferase] S-acetyldihydrolipoyllysine (R02569, EC 2.3.1.12). Catalysed by pyruvate dehydrogenase E2 component (dihydrolipoyllysine-residue acetyltransferase): PBANKA_0505000 (55148354).
- Alternative to steps 1-3: Pyruvate => Acetyl-CoA. Pyruvate + CoA + NAD+ <=> Acetyl-CoA + CO2 + NADH + H+ (R00209, EC 1.2.1.104). Catalysed by pyruvate dehydrogenase E1 component subunit alpha: PBANKA_0923800; pyruvate dehydrogenase E1 component subunit beta: PBANKA_1310100; dihydrolipoyl dehydrogenase: PBANKA_0714900 (55148980), PBANKA_1446900 (55152508); pyruvate dehydrogenase E2 component (dihydrolipoyllysine-residue acetyltransferase): PBANKA_0505000.
4) Enzyme N6-(dihydrolipoyl)lysine <=> Enzyme N6-(lipoyl)lysine. Enzyme N6-(dihydrolipoyl)lysine + NAD+ <=> Enzyme N6-(lipoyl)lysine + NADH + H+ (R07618, EC 1.8.1.4). Catalysed by dihydrolipoyl dehydrogenase: PBANKA_0714900, PBANKA_1446900.

Reaction sequence 3:
1) Acetyl-CoA + Oxaloacetate <=> Citrate. Reaction R00351 (PBANKA_0506700), as in step 1 of reaction sequence 1.
2) Citrate <=> Isocitrate. Reaction R01325 (PBANKA_1355200), as in step 2 of reaction sequence 1. Then: Reaction R01900 (PBANKA_1355200), as in step 2 of reaction sequence 1. Alternatively: Reaction R01324 (PBANKA_1355200), as in step 2 of reaction sequence 1.
3) Isocitrate => 2-Oxoglutarate. Reaction R01899 (PBANKA_1358600), as in step 3 of reaction sequence 1. Then: Reaction R00268 (PBANKA_1358600), as in step 3 of reaction sequence 1. Alternatively: Reaction R00267 (PBANKA_1358600), as in step 3 of reaction sequence 1.
4) 2-Oxoglutarate + Enzyme N6-(lipoyl)lysine => [Dihydrolipoyllysine-residue succinyltransferase] S-succinyldihydrolipoyllysine. 2-Oxoglutarate + Thiamin diphosphate <=> 3-Carboxy-1-hydroxypropyl-ThPP + CO2 (R00621, EC 1.2.4.2). Catalysed by 2-oxoglutarate dehydrogenase E1 component: PBANKA_0710100 (55148932). Then: 3-Carboxy-1-hydroxypropyl-ThPP + Enzyme N6-(lipoyl)lysine <=> [Dihydrolipoyllysine-residue succinyltransferase] S-succinyldihydrolipoyllysine + Thiamin diphosphate (R03316, EC 1.2.4.2). Catalysed by 2-oxoglutarate dehydrogenase E1 component: PBANKA_0710100. Alternatively: 2-Oxoglutarate + Enzyme N6-(lipoyl)lysine <=> [Dihydrolipoyllysine-residue succinyltransferase] S-succinyldihydrolipoyllysine + CO2 (R01700, EC 1.2.4.2). Catalysed by 2-oxoglutarate dehydrogenase E1 component: PBANKA_0710100.
5) [Dihydrolipoyllysine-residue succinyltransferase] S-succinyldihydrolipoyllysine <=> Succinyl-CoA + Enzyme N6-(dihydrolipoyl)lysine. Succinyl-CoA + Enzyme N6-(dihydrolipoyl)lysine <=> CoA + [Dihydrolipoyllysine-residue succinyltransferase] S-succinyldihydrolipoyllysine (R02570, EC 2.3.1.61). Catalysed by 2-oxoglutarate dehydrogenase E2 component (dihydrolipoamide succinyltransferase): PBANKA_1419100 (55152222).
6) Enzyme N6-(dihydrolipoyl)lysine <=> Enzyme N6-(lipoyl)lysine. Reaction R07618 (PBANKA_0714900, PBANKA_1446900), as in step 4 of reaction sequence 2.
7) Succinyl-CoA <=> Succinate. GTP + Succinate + CoA <=> GDP + Orthophosphate + Succinyl-CoA (R00432, EC 6.2.1.4). Catalysed by succinyl-CoA synthetase alpha subunit: PBANKA_0938500 (55149845); succinyl-CoA synthetase beta subunit: PBANKA_1013200 (55150052). Alternatively: ITP + Succinate + CoA <=> IDP + Orthophosphate + Succinyl-CoA (R00727, EC 6.2.1.4). Catalysed by succinyl-CoA synthetase alpha subunit: PBANKA_0938500; succinyl-CoA synthetase beta subunit: PBANKA_1013200.
8) Succinate <=> Fumarate. Quinone + Succinate <=> Hydroquinone + Fumarate (R02164, EC 1.3.5.1). Catalysed by succinate dehydrogenase (ubiquinone) flavoprotein subunit: PBANKA_0518200 (55148487); succinate dehydrogenase (ubiquinone) iron-sulfur subunit: PBANKA_1428800 (55152324).
9) Fumarate <=> (S)-Malate. (S)-Malate <=> Fumarate + H2O (R01082, EC 4.2.1.2). Catalysed by fumarate hydratase, class I: PBANKA_0828100 (55149353).
10) (S)-Malate => Oxaloacetate. (S)-Malate + Quinone <=> Oxaloacetate + Hydroquinone (R00361, EC 1.1.5.4). Catalysed by malate dehydrogenase (quinone): PBANKA_1116300 (55150526).

Further reactions:
- Oxaloacetate => Phosphoenolpyruvate. ATP + Oxaloacetate <=> ADP + Phosphoenolpyruvate + CO2 (R00341, EC 4.1.1.49). Catalysed by phosphoenolpyruvate carboxykinase (ATP): PBANKA_1355900 (55151915).

Compounds on the reference map, across all species:
Pyruvate; Acetyl-CoA; 2-Oxoglutarate; Oxaloacetate; Succinate; Thiamin diphosphate; Phosphoenolpyruvate; Succinyl-CoA; Fumarate; (S)-Malate; Citrate; Isocitrate; cis-Aconitate; 2-(alpha-Hydroxyethyl)thiamine diphosphate; Oxalosuccinate; 3-Carboxy-1-hydroxypropyl-ThPP; Enzyme N6-(lipoyl)lysine; Enzyme N6-(dihydrolipoyl)lysine; [Dihydrolipoyllysine-residue succinyltransferase] S-succinyldihydrolipoyllysine; [Dihydrolipoyllysine-residue acetyltransferase] S-acetyldihydrolipoyllysine

Name of this pathway: Citrate cycle (TCA cycle) - Plasmodium berghei
KEGG pathway pbe00020
Class: Metabolism > Carbohydrate metabolism

The citrate cycle (TCA cycle, Krebs cycle) is an important aerobic pathway for the final steps of the oxidation of carbohydrates and fatty acids. The cycle starts with acetyl-CoA, the activated form of acetate, derived from glycolysis and pyruvate oxidation for carbohydrates and from beta oxidation of fatty acids. The two-carbon acetyl group in acetyl-CoA is transferred to the four-carbon compound of oxaloacetate to form the six-carbon compound of citrate. In a series of reactions two carbons in citrate are oxidized to CO2 and the reaction pathway supplies NADH for use in the oxidative phosphorylation and other metabolic processes. The pathway also supplies important precursor metabolites including 2-oxoglutarate. At the end of the cycle the remaining four-carbon part is transformed back to oxaloacetate. According to the genome sequence data, many organisms seem to lack genes for the full cycle, but contain genes for specific segments.

Modules complete in this genome:
- Citrate cycle, first carbon oxidation, oxaloacetate => 2-oxoglutarate (M00010)
- Pyruvate oxidation, pyruvate => acetyl-CoA (M00307)

Related pathways:
- Glycolysis / Gluconeogenesis; Fatty acid biosynthesis; Fatty acid elongation; Fatty acid degradation; Oxidative phosphorylation; Arginine biosynthesis; Alanine, aspartate and glutamate metabolism; Valine, leucine and isoleucine degradation; Tyrosine metabolism; Glyoxylate and dicarboxylate metabolism
